Organism: Secundilactobacillus odoratitofui DSM 19909 = JCM 15043. Proteins placed by automatic annotation (unreviewed entries).

Sub-pathway: L-valine from pyruvate
Step 4 of 4: branched-chain-amino-acid transaminase (EC 2.6.1.42). Genes: FD04_GL002283 (A0A0R1M4U4)
  L-leucine + 2-oxoglutarate = 4-methyl-2-oxopentanoate + L-glutamate [RHEA:18321]
  L-isoleucine + 2-oxoglutarate = (S)-3-methyl-2-oxopentanoate + L-glutamate [RHEA:24801]
  L-valine + 2-oxoglutarate = 3-methyl-2-oxobutanoate + L-glutamate [RHEA:24813]

Pathway: L-valine biosynthesis (amino-acid biosynthesis) in Secundilactobacillus odoratitofui DSM 19909 = JCM 15043.
